One subsystem of EMBL GEMs Acidovorax soli DSM 25157, a genome-scale metabolic model of Acidovorax soli DSM 25157: 22 reactions and 37 genes.
The model file names no subsystems; reactions are grouped by the subsystem or pathway that their identifiers have in BiGG, VMH, KEGG or MetaCyc, so a group may be only a fragment of its pathway.

reaction | equation | compartment | EC | gene rule | PMID
Calcium transport via ABC system | ATP [cytosol] + H2O [cytosol] + Calcium [extracellular space] => ADP [cytosol] + Calcium [cytosol] + H+ [cytosol] + Phosphate [cytosol] | several | 3.6.3.8 | BLW02_RS01075 | -
Cytochrome c oxidase, synechocystis (2 protons) | 4 H+ [cytosol] + 0.5 O2 [periplasm] + 2 Ferrocytochrome c6 [periplasm] => 2 H+ [periplasm] + H2O [periplasm] + 2 Ferricytochrome c6 [periplasm] | several | - | - | -
Cytochrome oxidase bd (ubiquinol-8: 2 protons) (periplasm) | 2 H+ [cytosol] + 0.5 O2 [cytosol] + Ubiquinol-8 [cytosol] => H2O [cytosol] + Ubiquinone-8 [cytosol] + 2 H+ [periplasm] | several | - | BLW02_RS17030 and BLW02_RS17035 | -
D-lactate dehydrogenase | D-Lactate + Ubiquinone-8 => Pyruvate + Ubiquinol-8 | cytosol | - | dld | -
L-Lactate dehydrogenase (ubiquinone) | L-Lactate + Ubiquinone-8 => Pyruvate + Ubiquinol-8 | cytosol | 1.1.2.3 | lldD | -
NADH dehydrogenase (ubiquinone-8 ) | H+ + Nicotinamide adenine dinucleotide - reduced + Ubiquinone-8 => Nicotinamide adenine dinucleotide + Ubiquinol-8 | cytosol | - | BLW02_RS16365 | -
NADPH Quinone Reductase (Ubiquinone-8) | H+ + Nicotinamide adenine dinucleotide phosphate - reduced + Ubiquinone-8 => Nicotinamide adenine dinucleotide phosphate + Ubiquinol-8 | cytosol | - | BLW02_RS09575 | -
NAD transhydrogenase | Nicotinamide adenine dinucleotide + Nicotinamide adenine dinucleotide phosphate - reduced => Nicotinamide adenine dinucleotide - reduced + Nicotinamide adenine dinucleotide phosphate | cytosol | 1.6.1.3 | BLW02_RS17465 and pntB | -
Nitrate reductase (Ubiquinol-8) | 2 H+ [cytosol] + Nitrate [cytosol] + Ubiquinol-8 [cytosol] => H2O [cytosol] + Nitrite [cytosol] + Ubiquinone-8 [cytosol] + 2 H+ [extracellular space] | several | - | BLW02_RS05905 and narH and narJ and narI | -
Nitrite Reductase (NADH) | 5 H+ + 3 Nicotinamide adenine dinucleotide - reduced + Nitrite => 2 H2O + 3 Nicotinamide adenine dinucleotide + Ammonium | cytosol | 1.7.1.4 | nirD and nirB | -
Nitrate reductase (Ubiquinol-8) (periplasm) | 2 H+ [cytosol] + Nitrate [cytosol] + Ubiquinol-8 [cytosol] => H2O [cytosol] + Nitrite [cytosol] + Ubiquinone-8 [cytosol] + 2 H+ [periplasm] | several | - | BLW02_RS05905 and narH and narJ and narI | -
QRr | H+ + Nicotinamide adenine dinucleotide phosphate - reduced + Ubiquinone => Nicotinamide adenine dinucleotide phosphate + Ubiquinol | cytosol | - | BLW02_RS03775 | -
Succinate dehyrdogenase | Flavin adenine dinucleotide reduced + Ubiquinone-8 => Flavin adenine dinucleotide oxidized + Ubiquinol-8 | cytosol | - | sdhD and BLW02_RS17095 and sdhA and sdhC | -
Succinate dehydrogenase (irreversible) | Ubiquinone-8 + Succinate => Fumarate + Ubiquinol-8 | cytosol | - | sdhD and BLW02_RS17095 and sdhA and sdhC | -
NAD(P) transhydrogenase | Nicotinamide adenine dinucleotide - reduced [cytosol] + Nicotinamide adenine dinucleotide phosphate [cytosol] + 2 H+ [extracellular space] => 2 H+ [cytosol] + Nicotinamide adenine dinucleotide [cytosol] + Nicotinamide adenine dinucleotide phosphate - reduced [cytosol] | several | 1.6.1.1 | BLW02_RS17465 and pntB | -
NAD(P) transhydrogenase (periplasm) | Nicotinamide adenine dinucleotide - reduced [cytosol] + Nicotinamide adenine dinucleotide phosphate [cytosol] + 2 H+ [periplasm] => 2 H+ [cytosol] + Nicotinamide adenine dinucleotide [cytosol] + Nicotinamide adenine dinucleotide phosphate - reduced [cytosol] | several | 1.6.1.1 | BLW02_RS17465 and pntB | -
Thioredoxin reductase (NADPH) | H+ + Nicotinamide adenine dinucleotide phosphate - reduced + Oxidized thioredoxin => Nicotinamide adenine dinucleotide phosphate + Reduced thioredoxin | cytosol | 1.8.1.9 | trxB or BLW02_RS00360 or BLW02_RS01505 or ahpF or trxC or trxA or (trxB and trxA) or (trxB and trxA) | -
CYO1b | 0.5 O2 + 2 Ferrocytochrome c C42H53FeN8O6S2 => H2O + 2 Ferricytochrome c | cytosol | - | (BLW02_RS02625 and BLW02_RS02615 and ctaD and coxB) or (BLW02_RS07655 and ccoN and ccoO and ccoP) | -
CYO1 KT | 2 H+ [cytosol] + Ubiquinol-8 [cytosol] + 2 Ferricytochrome c [cytosol] => Ubiquinone-8 [cytosol] + 2 H+ [periplasm] + 2 Ferrocytochrome c C42H53FeN8O6S2 [cytosol] | several | - | BLW02_RS15080 and BLW02_RS15085 and petA | -
L-Lactate dehydrogenase (menaquinone) | L-Lactate + Menaquinone 8 => Menaquinol 8 + Pyruvate | cytosol | 1.1.2.3 | lldD | -
Nitrate reductase (Menaquinol-8) | 2 H+ [cytosol] + Menaquinol 8 [cytosol] + Nitrate [cytosol] => H2O [cytosol] + Menaquinone 8 [cytosol] + Nitrite [cytosol] + 2 H+ [extracellular space] | several | - | BLW02_RS05905 and narH and narJ and narI | -
Nitrate reductase (Menaquinol-8) (periplasm) | 2 H+ [cytosol] + Menaquinol 8 [cytosol] + Nitrate [cytosol] => H2O [cytosol] + Menaquinone 8 [cytosol] + Nitrite [cytosol] + 2 H+ [periplasm] | several | - | BLW02_RS05905 and narH and narJ and narI | -

Subsystem: Oxidative Phosphorylation